GDP-glucose biosynthesis

Organism: Brachypodium distachyon
Source: BrachyCyc Gramene table (computationally predicted pathway/genome database)

Steps:
1. D-glucopyranose + ATP => D-glucopyranose 6-phosphate + ADP + H+ (EC 2.7.1.1, 2.7.1.2; GLUCOKIN-RXN)
   enzyme: hexokinase activity, encoded by BRADI2G19400, BRADI2G60450, BRADI2G27150, BRADI5G01836, BRADI2G48547, BRADI2G18877, BRADI2G33380, BRADI2G49460
   enzyme: phosphotransferase activity, alcohol group as acceptor, encoded by BRADI4G43820
2. D-glucopyranose 6-phosphate <=> α-D-glucopyranose 1-phosphate (EC 5.4.2.2; PHOSPHOGLUCMUT-RXN)
   enzyme: intramolecular transferase activity, phosphotransferases, encoded by BRADI3G22930, BRADI1G11440
   enzyme: phosphoacetylglucosamine mutase activity, encoded by BRADI1G54610
3. H+ + α-D-glucopyranose 1-phosphate + GTP => GDP-α-D-glucose + diphosphate (EC 2.7.7.34; 2.7.7.34-RXN)
   enzyme: catalytic activity, encoded by BRADI4G22700, BRADI4G40740

Genes (14): BRADI2G19400, BRADI2G60450, BRADI4G43820, BRADI2G27150, BRADI5G01836, BRADI2G48547, BRADI2G18877, BRADI2G33380, BRADI2G49460, BRADI3G22930, BRADI1G11440, BRADI1G54610, BRADI4G22700, BRADI4G40740

Identifier: PWY-5661
Pathway class: GDP-sugar Biosynthesis
Evidence in the reference record: experimental
References: PMID 13876631

Summary (from the reference record of this pathway):
About 50 different nucleoside diphosphate sugars have been isolated, and many of these have been shown to be intermediates in the biosynthesis of various types of complex carbohydrates [PMID 11082198]. These substances and the enzymes involved in their synthesis, i.e., the nueleoside diphosphate sugar pyrophosphorylases, have been found in many organisms, including microorganisms, plants and animals [PMID 6034677, 4880218, 4891956]. The biological synthesis of GDP-α-D-glucose was first described in 1961 in bovine mammary gland [PMID 13876631]. The authors found that it was synthesized from GTP and α-D-glucose 1-phosphate by the enzyme glucose-1-phosphate guanylyltransferase, which they partially purified. A similar enzyme was partially purified from human mast cell tumors [PMID 6034677]. That enzyme also had GDP-D-mannose pyrophosphorylase activity. Surprisingly, no further work has focused on this enzyme since the 1967 publication. A dimeric GDP-D-mannose pyrophosphorylase (EC 2.7.7.13) has been purified from pig liver, and was shown to have higher activity with GDP-α-D-glucose (assayed in the reverse direction) than with GDP-α-D-mannose [PMID 7688733]. The purified small subunit from that enzyme was able to catalyze the GDP-D-mannose pyrophosphorylase activity on its own, but had no activity with α-D-glucose 1-phosphate, prompting the authors to suggest that the (uncharacterized) large subunit may be responsible for the GDP-D-glucose pyrophosphorylase activity. This hypothesis has not been tested yet [PMID 11082198].
